Molybdopterin biosynthesis in Hydrogenobacter hydrogenophilus

Class: Cofactor biosynthesis. Proteins placed by automatic annotation (unreviewed entries).

Member: molybdopterin adenylyltransferase (EC 2.7.7.75). Genes: SAMN06265353_0655 (A0A285NUS9)
  molybdopterin + ATP + H(+) = adenylyl-molybdopterin + diphosphate [RHEA:31331]
Member: molybdopterin molybdotransferase (EC 2.10.1.1). Genes: SAMN06265353_0253 (A0A285NRC1)
  adenylyl-molybdopterin + molybdate = Mo-molybdopterin + AMP + H(+) [RHEA:35047]
Member: GTP 3',8-cyclase (EC 4.1.99.22). Genes: moaA (SAMN06265353_1010, A0A285NXL4)
  GTP + AH2 + S-adenosyl-L-methionine = (8S)-3',8-cyclo-7,8-dihydroguanosine 5'-triphosphate + 5'-deoxyadenosine + L-methionine + A + H(+) [RHEA:49576]
Member: cyclic pyranopterin monophosphate synthase (EC 4.6.1.17). Genes: SAMN06265353_1584 (A0A285P3V9)
  (8S)-3',8-cyclo-7,8-dihydroguanosine 5'-triphosphate = cyclic pyranopterin phosphate + diphosphate [RHEA:49580]
Other members. Genes: SAMN06265353_0635 (A0A285NUI0)
